One subsystem of EMBL GEMs Actinoplanes rectilineatus NRRL B 16090, a genome-scale metabolic model of Actinoplanes rectilineatus NRRL B 16090: 10 reactions and 6 genes.
The model file names no subsystems; reactions are grouped by the subsystem or pathway that their identifiers have in BiGG, VMH, KEGG or MetaCyc, so a group may be only a fragment of its pathway.

- Nicotinamide adenine dinucleotide + Benzyl alcohol <-> H+ + Nicotinamide adenine dinucleotide - reduced + Benzaldehyde in the cytosol. Benzyl alcohol dehydrogenase (EC 1.1.1.90), encoded by WP_045741035.1.
- H2O + Nicotinamide adenine dinucleotide + Benzaldehyde -> 2 H+ + Nicotinamide adenine dinucleotide - reduced + Benzoate in the cytosol. Benzaldehyde dehydrogenase (EC 1.2.1.29), encoded by WP_045744148.1.
- 4 H+ + Succinyl-CoA + Benzoate <-> Succinate + Benzoyl-CoA in the cytosol. Succinyl:benzoate CoA transferase, encoded by WP_045741565.1.
- Succinyl-CoA + Benzylsuccinate <-> Succinate + Benzylsuccinyl-CoA in the cytosol. Benzylsuccinate CoA-transferase (EC 2.8.3.15), no gene assigned.
- 4-Hydroxybenzoate + Succinyl-CoA <-> Succinate + 4 hydroxybenoyl CoA in the cytosol. Succinyl:4-hydroxybenzoate CoA transferase, encoded by WP_045741565.1.
- 6 H+ + 4 hydroxybenoyl CoA + Ferredoxin (reduced form 4:2) -> H2O + Benzoyl-CoA + Ferredoxin (oxidized form 4:2) in the cytosol. 4-hydroxybenzoylCoA reducatse, no gene assigned.
- Flavin adenine dinucleotide reduced + E-Phenylitaconyl-CoA -> Flavin adenine dinucleotide oxidized + Benzylsuccinyl-CoA in the cytosol. Benzylsuccinyl-CoA dehydrogenase, no gene assigned.
- Fumarate + Toluene <-> Benzylsuccinate in the cytosol. Benzylsuccinate synthase (EC 4.1.99.11), no gene assigned.
- H2O + E-Phenylitaconyl-CoA <-> (Hydroxymethylphenyl)succinyl-CoA in the cytosol. Phenylitaconyl-CoA hydratase (EC 4.2.1.-), encoded by WP_045739898.1.
- Nicotinamide adenine dinucleotide + (Hydroxymethylphenyl)succinyl-CoA <-> H+ + Nicotinamide adenine dinucleotide - reduced + O-Succinylbenzoyl-CoA in the cytosol. 2-[hydroxy(phenyl)methyl]-succinyl-CoA dehydrogenase, encoded by WP_045740096.1 and WP_045746894.1.

Subsystem: Aromatic Compound degradation